# Lipopolysaccharide biosynthesis - Pseudomonas tructae
KEGG pathway ptk00540
Organism: Pseudomonas tructae (Prokaryotes > Bacteria > other Gammaproteobacteria > Pseudomonas)
Projected from a reference pathway through KEGG orthologs, so not all of it need apply to this organism.
Class: Metabolism > Glycan biosynthesis and metabolism

Lipopolysaccharide (LPS) is the major component of the outer membrane of Gram-negative bacteria consisting of three domains: a hydrophobic anchor called lipid A, a non-repeating core oligosaccharide (OS) and a repetitive glycan polymer called O-antigen or O-polysaccharide (O-PS). The enzymes for the biosynthesis of lipid A are well conserved among Gram-negative bacterial species. The core OS connecting lipid A with O-antigen is divided into inner and outer parts. Five core types, K-12 and R1-R4, are identified in Escherichia coli, with the common inner part composed of Kdo (ketodeoxyoctulosonic acid) and Hep (heptose) residues and the outer part made of various sugar residues. O-antigen is the most variable part used for serotyping of pathogenic Escherichia coli, where about 170 types are known. All three domains are involved in toxicity, pathogenicity, antimicrobial resistance and other activities.

## KDO2-lipid A biosynthesis, Raetz pathway, LpxL-LpxM type (module M00060, partly present)
1) UDP-N-acetyl-alpha-D-glucosamine => UDP-3-O-(3-hydroxytetradecanoyl)-N-acetylglucosamine. (3R)-3-Hydroxytetradecanoyl-[acyl-carrier protein] + UDP-N-acetyl-alpha-D-glucosamine <=> Acyl-carrier protein + UDP-3-O-(3-hydroxytetradecanoyl)-N-acetylglucosamine (R04567, EC 2.3.1.129). Catalysed by UDP-N-acetylglucosamine acyltransferase: EXN22_07470.
2) UDP-3-O-(3-hydroxytetradecanoyl)-N-acetylglucosamine => UDP-3-O-(3-hydroxytetradecanoyl)-D-glucosamine. UDP-3-O-(3-hydroxytetradecanoyl)-N-acetylglucosamine + H2O <=> UDP-3-O-(3-hydroxytetradecanoyl)-D-glucosamine + Acetate (R04587, EC 3.5.1.108). Catalysed by UDP-3-O-[3-hydroxymyristoyl] N-acetylglucosamine deacetylase: EXN22_22620.
3) UDP-3-O-(3-hydroxytetradecanoyl)-D-glucosamine => UDP-2,3-bis(3-hydroxytetradecanoyl)glucosamine. UDP-3-O-(3-hydroxytetradecanoyl)-D-glucosamine + (3R)-3-Hydroxytetradecanoyl-[acyl-carrier protein] <=> UDP-2,3-bis(3-hydroxytetradecanoyl)glucosamine + Acyl-carrier protein (R04550, EC 2.3.1.191). Catalysed by UDP-3-O-[3-hydroxymyristoyl] glucosamine N-acyltransferase: lpxD (EXN22_07460).
4) UDP-2,3-bis(3-hydroxytetradecanoyl)glucosamine => Lipid X. UDP-2,3-bis(3-hydroxytetradecanoyl)glucosamine + H2O <=> UMP + Lipid X (R04549, EC 3.6.1.54). Catalysed by UDP-2,3-diacylglucosamine hydrolase: lpxH (EXN22_18350).
5) UDP-2,3-bis(3-hydroxytetradecanoyl)glucosamine + Lipid X => Lipid A disaccharide. UDP-2,3-bis(3-hydroxytetradecanoyl)glucosamine + Lipid X <=> UDP + Lipid A disaccharide (R04606, EC 2.4.1.182). Catalysed by lipid-A-disaccharide synthase: EXN22_07475.
6) Lipid A disaccharide => 2,3,2'3'-Tetrakis(3-hydroxytetradecanoyl)-D-glucosaminyl-1,6-beta-D-glucosamine 1,4'-bisphosphate. ATP + Lipid A disaccharide <=> ADP + 2,3,2'3'-Tetrakis(3-hydroxytetradecanoyl)-D-glucosaminyl-1,6-beta-D-glucosamine 1,4'-bisphosphate (R04657, EC 2.7.1.130). Catalysed by tetraacyldisaccharide 4'-kinase: EXN22_19865.
7) 2,3,2'3'-Tetrakis(3-hydroxytetradecanoyl)-D-glucosaminyl-1,6-beta-D-glucosamine 1,4'-bisphosphate => 3-Deoxy-D-manno-octulosonyl-lipid IV(A). 2,3,2'3'-Tetrakis(3-hydroxytetradecanoyl)-D-glucosaminyl-1,6-beta-D-glucosamine 1,4'-bisphosphate + CMP-3-deoxy-D-manno-octulosonate <=> 3-Deoxy-D-manno-octulosonyl-lipid IV(A) + CMP (R04658, EC 2.4.99.12). Catalysed by 3-deoxy-D-manno-octulosonic-acid transferase: EXN22_03845.
8) 3-Deoxy-D-manno-octulosonyl-lipid IV(A) => KDO2-lipid IVA. 3-Deoxy-D-manno-octulosonyl-lipid IV(A) + CMP-3-deoxy-D-manno-octulosonate <=> KDO2-lipid IVA + CMP (R05074, EC 2.4.99.13). Catalysed by 3-deoxy-D-manno-octulosonic-acid transferase: EXN22_03845.
9) KDO2-lipid IVA => Lauroyl-KDO2-lipid IV(A). Dodecanoyl-[acyl-carrier protein] + KDO2-lipid IVA <=> Lauroyl-KDO2-lipid IV(A) + Acyl-carrier protein (R05146, EC 2.3.1.241). Catalysed by Kdo2-lipid IVA lauroyltransferase/acyltransferase: EXN22_01665, EXN22_20610.
10) Lauroyl-KDO2-lipid IV(A) => KDO2-lipid A. Reaction R05075. No gene is listed for this step.

## Further reactions
1-Dephospho-KDO2-lipid A => 1-PEtN-KDO2-lipid A. Phosphatidylethanolamine + 1-Dephospho-KDO2-lipid A <=> Diacylglycerol + 1-PEtN-KDO2-lipid A (R12202, EC 2.7.8.43). Catalysed by lipid A ethanolaminephosphotransferase: EXN22_08195.
Lipid IVB => Deacyl-lipid IVB. Lipid IVB + H2O <=> Deacyl-lipid IVB + (R)-3-Hydroxymyristic acid (R12198, EC 3.1.1.-). Catalysed by lipid A 3-O-deacylase: EXN22_05395.
2,3,2'3'-Tetrakis(3-hydroxytetradecanoyl)-D-glucosaminyl-1,6-beta-D-glucosamine 1,4'-bisphosphate => Deacyl-lipid IVA. 2,3,2'3'-Tetrakis(3-hydroxytetradecanoyl)-D-glucosaminyl-1,6-beta-D-glucosamine 1,4'-bisphosphate + H2O <=> Deacyl-lipid IVA + (R)-3-Hydroxymyristic acid (R12199, EC 3.1.1.-). Catalysed by lipid A 3-O-deacylase: EXN22_05395.
KDO2-lipid A => KDO2-lipid A 1-(2-aminoethyl diphosphate). Phosphatidylethanolamine + KDO2-lipid A <=> Diacylglycerol + KDO2-lipid A 1-(2-aminoethyl diphosphate) (R11555, EC 2.7.8.43). Catalysed by lipid A ethanolaminephosphotransferase: EXN22_08195.
KDO2-lipid A 1-(2-aminoethyl diphosphate) => KDO2-lipid A 1,4'-bis(2-aminoethyl diphosphate). Phosphatidylethanolamine + KDO2-lipid A 1-(2-aminoethyl diphosphate) <=> Diacylglycerol + KDO2-lipid A 1,4'-bis(2-aminoethyl diphosphate) (R11557, EC 2.7.8.43). Catalysed by lipid A ethanolaminephosphotransferase: EXN22_08195.
KDO2-lipid A => (S)-2-Hydroxymyristate-modified lipid A. KDO2-lipid A + 2-Oxoglutarate + Oxygen <=> (S)-2-Hydroxymyristate-modified lipid A + Succinate + CO2 (R12210, EC 1.14.11.-). Catalysed by beta-hydroxylase: EXN22_08315, lpxO (EXN22_11620).
D-Arabinose 5-phosphate => 3-Deoxy-D-manno-octulosonate 8-phosphate. 3-Deoxy-D-manno-octulosonate 8-phosphate + Orthophosphate <=> Phosphoenolpyruvate + D-Arabinose 5-phosphate + H2O (R03254, EC 2.5.1.55). Catalysed by 2-dehydro-3-deoxyphosphooctonate aldolase (KDO 8-P synthase): kdsA (EXN22_07505).
3-Deoxy-D-manno-octulosonate 8-phosphate => 3-Deoxy-D-manno-octulosonate. 3-Deoxy-D-manno-octulosonate 8-phosphate + H2O <=> 3-Deoxy-D-manno-octulosonate + Orthophosphate (R03350, EC 3.1.3.45). Catalysed by 3-deoxy-D-manno-octulosonate 8-phosphate phosphatase (KDO 8-P phosphatase): EXN22_06460.
3-Deoxy-D-manno-octulosonate => CMP-3-deoxy-D-manno-octulosonate. CTP + 3-Deoxy-D-manno-octulosonate <=> Diphosphate + CMP-3-deoxy-D-manno-octulosonate (R03351, EC 2.7.7.38). Catalysed by 3-deoxy-manno-octulosonate cytidylyltransferase (CMP-KDO synthetase): EXN22_19855.
Sedoheptulose 7-phosphate <=> D-glycero-beta-D-manno-Heptose 7-phosphate (R05645, EC 5.3.1.28). Catalysed by D-sedoheptulose 7-phosphate isomerase: EXN22_22720.
D-glycero-beta-D-manno-Heptose 7-phosphate => D-glycero-beta-D-manno-Heptose 1,7-bisphosphate. ATP + D-glycero-beta-D-manno-Heptose 7-phosphate <=> ADP + D-glycero-beta-D-manno-Heptose 1,7-bisphosphate (R05646, EC 2.7.1.167). Catalysed by D-beta-D-heptose 7-phosphate kinase / D-beta-D-heptose 1-phosphate adenosyltransferase: hldE (EXN22_03805).
D-glycero-beta-D-manno-Heptose 1,7-bisphosphate => D-glycero-beta-D-manno-Heptose 1-phosphate. D-glycero-beta-D-manno-Heptose 1,7-bisphosphate + H2O <=> D-glycero-beta-D-manno-Heptose 1-phosphate + Orthophosphate (R05647, EC 3.1.3.82). Catalysed by D-glycero-D-manno-heptose 1,7-bisphosphate phosphatase: gmhB (EXN22_01645).
D-glycero-beta-D-manno-Heptose 1-phosphate => ADP-D-glycero-beta-D-manno-heptose. ATP + D-glycero-beta-D-manno-Heptose 1-phosphate <=> Diphosphate + ADP-D-glycero-beta-D-manno-heptose (R05644, EC 2.7.7.70). Catalysed by D-beta-D-heptose 7-phosphate kinase / D-beta-D-heptose 1-phosphate adenosyltransferase: hldE.
ADP-D-glycero-beta-D-manno-heptose <=> ADP-L-glycero-beta-D-manno-heptose (R05176, EC 5.1.3.20). Catalysed by ADP-L-glycero-D-manno-heptose 6-epimerase: rfaD (EXN22_25950).
Sedoheptulose 7-phosphate <=> D-glycero-alpha-D-manno-Heptose 7-phosphate (R09769, EC 5.3.1.28). Catalysed by D-sedoheptulose 7-phosphate isomerase: EXN22_22720.
D-glycero-alpha-D-manno-Heptose 1,7-bisphosphate => D-glycero-alpha-D-manno-Heptose 1-phosphate. D-glycero-alpha-D-manno-Heptose 1,7-bisphosphate + H2O <=> D-glycero-alpha-D-manno-Heptose 1-phosphate + Orthophosphate (R09771, EC 3.1.3.83). Catalysed by D-glycero-D-manno-heptose 1,7-bisphosphate phosphatase: gmhB.
Octadecanoyl-[acyl-carrier protein] + H. pylori KDO2-lipid IVA <=> Stearoyl-KDO2-lipid IVA + Acyl-carrier protein (R12193, EC 2.3.1.-). Catalysed by Kdo2-lipid IVA lauroyltransferase/acyltransferase: EXN22_01665, EXN22_20610.
D-Arabinose 5-phosphate <=> D-Ribulose 5-phosphate (R01530, EC 5.3.1.13). Catalysed by arabinose-5-phosphate isomerase: EXN22_06465.
3-Deoxy-D-manno-octulosonyl-lipid IV(A) + CMP-3-deoxy-D-manno-octulosonate <=> Di[3-deoxy-D-manno-octulosonyl]-lipid IV(A) + CMP (R06285, EC 2.4.99.13). Catalysed by 3-deoxy-D-manno-octulosonic-acid transferase: EXN22_03845.

## Other genes on the map
waaC (EXN22_25530): lipopolysaccharide heptosyltransferase I [K02841; EC 2.4.99.23]
waaF (EXN22_25535): lipopolysaccharide heptosyltransferase II [K02843; EC 2.4.99.24]
rfaP (EXN22_25520): lipopolysaccharide core heptose(I) kinase RfaP [K02848; EC 2.7.1.235]
EXN22_25525: glycosyltransferase [K02844; EC 2.4.1.-]
